Organism: Penelope pileata. Proteins placed by automatic annotation (unreviewed entries).

Sub-pathway: 7,8-dihydroneopterin triphosphate from GTP
Step 1 of 1: GTP cyclohydrolase I (EC 3.5.4.16). Genes: Gch1 (PENPIL_R10055, A0A851PC51)
  GTP + H2O = 7,8-dihydroneopterin 3'-triphosphate + formate + H(+) [RHEA:17473]

Pathway: 7,8-dihydroneopterin triphosphate biosynthesis (cofactor biosynthesis) in Penelope pileata.
